Organism: Rattus norvegicus (translated from human by orthology)
Evidence: text mining, prediction, high-throughput screens or automatic expansion of pathway diagrams; not curated as such by hand

Text-mined or predicted regulation:
Transcription factors without a cited paper, each regulates transcription of [this gene product]: A0A8I5ZJF5, A0A8I6GBK7, A6IQQ6, Arid2, Etv4, Hbp1, Mbd1, Prdm14, Sp4, Thap1, Zbtb7a, Zc3h8, Zfp1007l1, Zfp273l-ps1, Zfp644, Zkscan1 [ReMap, DoRothEA confidence D]; A0A8I5ZMQ8, Esr1, Hnf4a, Tfap2c [PAZAR, DoRothEA confidence D]; Egr1 [JASPAR, PAZAR, DoRothEA confidence C]; Myc [RegNetwork, TRED, DoRothEA confidence D]; Tp53 [HOCOMOCO, JASPAR, PAZAR, DoRothEA confidence C]

Target: Pde4c
Identifier: A0A8I6AN21